A KEGG organism pathway
Organism: Leuresthes tenuis (California grunion) (Eukaryotes > Animals > Fishes > other Teleostei)
The steps and any description are KEGG's general ones. This genome's genes are matched to them by orthology.
Only part of this genome's gene assignments is listed here.

Genes:
- psma1 (140307475): 20S proteasome subunit alpha 6 [K02725; EC 3.4.25.1]
- psma2a (140316790): 20S proteasome subunit alpha 2 [K02726; EC 3.4.25.1]
- psma3 (140270018): 20S proteasome subunit alpha 7 [K02727; EC 3.4.25.1]
- 140301550: 20S proteasome subunit alpha 3 [K02728; EC 3.4.25.1]
- psma4 (140307428): 20S proteasome subunit alpha 3 [K02728; EC 3.4.25.1]
- psma5 (140303637): 20S proteasome subunit alpha 5 [K02729; EC 3.4.25.1]
- 140267291: 20S proteasome subunit alpha 1 [K02730; EC 3.4.25.1]
- psma6a (140270379): 20S proteasome subunit alpha 1 [K02730; EC 3.4.25.1]
- psma6l (140314648): 20S proteasome subunit alpha 1 [K02730; EC 3.4.25.1]
- psma8 (140268792): 20S proteasome subunit alpha 4 [K02731; EC 3.4.25.1]
- psmb1 (140301765): 20S proteasome subunit beta 6 [K02732; EC 3.4.25.1]
- psmb2 (140275701): 20S proteasome subunit beta 4 [K02734; EC 3.4.25.1]
- psmb3 (140305310): 20S proteasome subunit beta 3 [K02735; EC 3.4.25.1]
- psmb5 (140268809): 20S proteasome subunit beta 5 [K02737; EC 3.4.25.1]
- psmb12 (140274540): 20S proteasome subunit beta 1 [K02738; EC 3.4.25.1]
- psmb6 (140281637): 20S proteasome subunit beta 1 [K02738; EC 3.4.25.1]
- psmb8a (140274537): 20S proteasome subunit beta 8 [K02740; EC 3.4.25.1]
- psmd2 (140314698): 26S proteasome regulatory subunit N1 [K03028]
- psmd14 (140302076): 26S proteasome regulatory subunit N11 [K03030]
- psmd8 (140313999): 26S proteasome regulatory subunit N12 [K03031]
- psmd3 (140273059): 26S proteasome regulatory subunit N3 [K03033]
- psmd12 (140305627): 26S proteasome regulatory subunit N5 [K03035]
- 140273056: 26S proteasome regulatory subunit N6 [K03036]
- psmd11b (140278104): 26S proteasome regulatory subunit N6 [K03036]
- psmd6 (140303769): 26S proteasome regulatory subunit N7 [K03037]
- psmc6 (140267542): 26S proteasome regulatory subunit T4 [K03064]
- psmc3 (140301766): 26S proteasome regulatory subunit T5 [K03065]
- 140272197: 26S proteasome regulatory subunit N13 [K06691]
- adrm1 (140272444): 26S proteasome regulatory subunit N13 [K06691]
- psme3 (140278569): proteasome activator subunit 3 (PA28 gamma) [K06698]
- psme4b (140278233): proteasome activator subunit 4 [K06699]
- psme4a (140313173): proteasome activator subunit 4 [K06699]
- psmf1 (140302943): proteasome inhibitor subunit 1 (PI31) [K06700]
- sem1 (140275444): 26 proteasome complex subunit DSS1 [K10881]
- psmb11a (140268808): 20S proteasome subunit beta 11 [K11598; EC 3.4.25.1]
- psmb11b (140311362): 20S proteasome subunit beta 11 [K11598; EC 3.4.25.1]
- pomp (140284317): proteasome maturation protein [K11599]

This pathway is Proteasome - Leuresthes tenuis (California grunion).
KEGG pathway ltu03050
Class: Genetic Information Processing > Folding, sorting and degradation

The proteasome is a protein-destroying apparatus involved in many essential cellular functions, such as regulation of cell cycle, cell differentiation, signal transduction pathways, antigen processing for appropriate immune responses, stress signaling, inflammatory responses, and apoptosis. It is capable of degrading a variety of cellular proteins in a rapid and timely fashion and most substrate proteins are modified by ubiquitin before their degradation by the proteasome. The proteasome is a large protein complex consisting of a proteolytic core called the 20S particle and ancillary factors that regulate its activity in various ways. The most common form is the 26S proteasome containing one 20S core particle and two 19S regulatory particles that enable the proteasome to degrade ubiquitinated proteins by an ATP-dependent mechanism. Another form is the immunoproteasome containing two 11S regulatory particles, PA28 alpha and PA28 beta, which are induced by interferon gamma under the conditions of intensified immune response. Other regulatory particles include PA28 gamma and PA200. Although PA28 gamma also belongs to a family of activators of the 20S proteasome, it is localized within the nucleus and forms a homoheptamer. PA28 gamma has been implicated in the regulation of cell cycle progression and apoptosis. PA200 has been identified as a large nuclear protein that stimulates proteasomal hydrolysis of peptides.
